One subsystem of EMBL GEMs Natronincola peptidivorans DSM 18979, a genome-scale metabolic model of Natronincola peptidivorans DSM 18979: 22 reactions and 36 genes.
The model file names no subsystems; reactions are grouped by the subsystem or pathway that their identifiers have in BiGG, VMH, KEGG or MetaCyc, so a group may be only a fragment of its pathway.

reaction | equation | compartment | EC | gene rule | PMID
3-deoxy-D-arabino-heptulosonate 7-phosphate synthetase | D-Erythrose 4-phosphate + H2O + Phosphoenolpyruvate -> 2-Dehydro-3-deoxy-D-arabino-heptonate 7-phosphate + Phosphate | cytosol | 2.5.1.54 | WP_090439834.1 or WP_090439837.1 or WP_090443304.1 | -
3-dehydroquinate synthase | 2-Dehydro-3-deoxy-D-arabino-heptonate 7-phosphate -> 3-Dehydroquinate + Phosphate | cytosol | 4.2.3.4 | WP_090439870.1 or WP_090439873.1 | -
3-dehydroquinate dehydratase, irreversible | 3-Dehydroquinate -> 3-Dehydroshikimate + H2O | cytosol | 4.2.1.10 | WP_090438339.1 | -
Shikimate dehydrogenase | 3-Dehydroshikimate + H+ + NADPH <-> NADP+ + Shikimate | cytosol | 1.1.1.282 | WP_090438391.1 | -
Shikimate kinase | ATP + Shikimate -> ADP + H+ + Shikimate 5-phosphate | cytosol | 2.7.1.71 | WP_090439873.1 | -
3-phosphoshikimate 1-carboxyvinyltransferase | Phosphoenolpyruvate + Shikimate 5-phosphate <-> 5-O-(1-Carboxyvinyl)-3-phosphoshikimate + Phosphate | cytosol | 2.5.1.19 | WP_090439862.1 | -
Chorismate synthase | 5-O-(1-Carboxyvinyl)-3-phosphoshikimate -> Chorismate + Phosphate | cytosol | 4.2.3.5 | WP_090439867.1 | -
Anthranilate synthase | Chorismate + L-Glutamine -> Anthranilate + L-Glutamate + H+ + Pyruvate | cytosol | 4.1.3.27 | WP_090439445.1 or WP_090439843.1 or (WP_090439840.1 and WP_090443550.1) | -
Anthranilate phosphoribosyltransferase | Anthranilate + 5-Phospho-alpha-D-ribose 1-diphosphate -> Diphosphate + N-(5-Phospho-D-ribosyl)anthranilate | cytosol | 2.4.2.18 | WP_090439843.1 or WP_090439845.1 | -
Phosphoribosylanthranilate isomerase (irreversible) | N-(5-Phospho-D-ribosyl)anthranilate -> 1-(2-Carboxyphenylamino)-1-deoxy-D-ribulose 5-phosphate | cytosol | 5.3.1.24 | WP_090439851.1 | -
Indole-3-glycerol-phosphate synthase | 1-(2-Carboxyphenylamino)-1-deoxy-D-ribulose 5-phosphate + H+ -> C'-(3-Indolyl)-glycerol 3-phosphate + CO2 + H2O | cytosol | 4.1.1.48 | WP_090439848.1 | -
Tryptophan synthase (indoleglycerol phosphate) | C'-(3-Indolyl)-glycerol 3-phosphate + L-Serine -> Glyceraldehyde 3-phosphate + H2O + L-Tryptophan | cytosol | 4.2.1.20 | WP_090439853.1 and WP_090439856.1 | -
Tryptophanase (L-tryptophan) | H2O + L-Tryptophan <-> Indole + Ammonium + Pyruvate | cytosol | 4.1.99.1 | WP_090444580.1 | -
Tryptophan synthase (indole) | Indole + L-Serine -> H2O + L-Tryptophan | cytosol | 4.2.1.20 | WP_090439853.1 | -
Tryptophan synthase (indoleglycerol phosphate) | C'-(3-Indolyl)-glycerol 3-phosphate -> Glyceraldehyde 3-phosphate + Indole | cytosol | 4.2.1.20 | WP_090439856.1 | -
Phenylalanine transaminase | 2-Oxoglutarate + L-Phenylalanine <-> L-Glutamate + Phenylpyruvate | cytosol | 2.6.1.9 | WP_090437663.1 or WP_090438918.1 or WP_090439569.1 or WP_090440419.1 or WP_090440422.1 or WP_090441091.1 or WP_090441553.1 or WP_090443567.1 | -
Tyrosine transaminase | 2-Oxoglutarate + L-Tyrosine <-> 3-(4-Hydroxyphenyl)pyruvate + L-Glutamate | cytosol | 2.6.1.1, 2.6.1.5, 2.6.1.57 | WP_090437663.1 or WP_090438918.1 or WP_090439569.1 or WP_090441091.1 or WP_090441553.1 or WP_090443567.1 | -
Indolepyruvate ferredoxin oxidoreductase (hydroxyphenylpyvurate) | 3-(4-Hydroxyphenyl)pyruvate + CoA + Ferredoxin (oxidized form 4:2) <-> CO2 + H+ + 4 Hydroxyphenylacetyl CoA C29H42N7O18P3S + Ferredoxin (reduced form 4:2) | cytosol | - | (WP_090446419.1 and WP_090446421.1) or (WP_090441579.1 and WP_090441582.1 and WP_090441585.1 and WP_090447063.1) | -
Indolepyruvate ferredoxin oxidoreductase (phenylpyvurate) | CoA + Phenylpyruvate + Ferredoxin (oxidized form 4:2) <-> CO2 + H+ + Phenylacetyl-CoA + Ferredoxin (reduced form 4:2) | cytosol | - | (WP_090446419.1 and WP_090446421.1) or (WP_090441579.1 and WP_090441582.1 and WP_090441585.1 and WP_090447063.1) | -
Chorismate mutase | Chorismate -> Prephenate | cytosol | 5.4.99.5 | WP_090439834.1 or WP_090439865.1 or WP_090440833.1 or WP_090443304.1 | -
Prephenate dehydrogenase | NAD+ + Prephenate -> 3-(4-Hydroxyphenyl)pyruvate + CO2 + NADH | cytosol | 1.3.1.12 | WP_090439859.1 or WP_090439862.1 | -
Prephenate dehydratase | H+ + Prephenate -> CO2 + H2O + Phenylpyruvate | cytosol | 4.2.1.91 | WP_090439865.1 | -

Genes: WP_090439843.1, WP_090439845.1, WP_090439445.1, WP_090439840.1, WP_090443550.1, WP_090439834.1, WP_090439865.1, WP_090440833.1, WP_090443304.1, WP_090439867.1, WP_090439837.1, WP_090439870.1, WP_090439873.1, WP_090438339.1, WP_090439848.1, WP_090446419.1, WP_090446421.1, WP_090441579.1, WP_090441582.1, WP_090441585.1, WP_090447063.1, WP_090437663.1, WP_090438918.1, WP_090439569.1, WP_090440419.1, WP_090440422.1, WP_090441091.1, WP_090441553.1, WP_090443567.1, WP_090439859.1, WP_090439862.1, WP_090439851.1, WP_090438391.1, WP_090444580.1, WP_090439853.1, WP_090439856.1

Subsystem: Tyrosine, Tryptophan, and Phenylalanine Metabolism